L-lysine biosynthesis via DAP pathway in Microbispora rosea

Class: Amino-acid biosynthesis. Proteins placed by automatic annotation (unreviewed entries).

Sub-pathway: (S)-tetrahydrodipicolinate from L-aspartate
Step 1 of 4: aspartate kinase (EC 2.7.2.4). Genes: SAMN05421833_12524 (A0A1N7FZR6)
  L-aspartate + ATP = 4-phospho-L-aspartate + ADP [RHEA:23776]
Step 2 of 4: aspartate-semialdehyde dehydrogenase (EC 1.2.1.11). Genes: asd (SAMN05421833_12523, A0A1N7FZQ5)
  L-aspartate 4-semialdehyde + phosphate + NADP(+) = 4-phospho-L-aspartate + NADPH + H(+) [RHEA:24284]
Step 3 of 4: 4-hydroxy-tetrahydrodipicolinate synthase (EC 4.3.3.7). Genes: dapA (SAMN05421833_13141, A0A1N7GQJ7), dapA (SAMN05421833_13158, A0A1N7GQM5)
  L-aspartate 4-semialdehyde + pyruvate = (2S,4S)-4-hydroxy-2,3,4,5-tetrahydrodipicolinate + H2O + H(+) [RHEA:34171]

Sub-pathway: LL-2,6-diaminopimelate from (S)-tetrahydrodipicolinate (succinylase route)
Step 1 of 3: 2,3,4,5-tetrahydropyridine-2,6-dicarboxylate N-succinyltransferase (EC 2.3.1.117). Genes: dapD (SAMN05421833_13268, A0A1N7GTL0)
  (S)-2,3,4,5-tetrahydrodipicolinate + succinyl-CoA + H2O = (S)-2-succinylamino-6-oxoheptanedioate + CoA [RHEA:17325]
Step 3 of 3: succinyl-diaminopimelate desuccinylase (EC 3.5.1.18). Genes: SAMN05421833_11889 (A0A1N7EKI6)
  N-succinyl-(2S,6S)-2,6-diaminopimelate + H2O = (2S,6S)-2,6-diaminopimelate + succinate [RHEA:22608]

Sub-pathway: DL-2,6-diaminopimelate from LL-2,6-diaminopimelate
Step 1 of 1: diaminopimelate epimerase (EC 5.1.1.7). Genes: dapF (SAMN05421833_11740, A0A1N7EA73)
  (2S,6S)-2,6-diaminopimelate = meso-2,6-diaminopimelate [RHEA:15393]

Sub-pathway: L-lysine from DL-2,6-diaminopimelate
Step 1 of 1: diaminopimelate decarboxylase (EC 4.1.1.20). Genes: lysA (SAMN05421833_10848, A0A1N7A6L8), lysA (SAMN05421833_14537, A0A1N7HDP8)
  meso-2,6-diaminopimelate + H(+) = L-lysine + CO2 [RHEA:15101]
